Protein modification > glycosylation > O-linked glycosylation > serine/threonine O-linked glycosylation > N-acetylglucosamine transferase (SEC)
Olea europaea, MapMan bin assignment (PLAZA 5.0)

Identifier: 18.1.2.2.2
Parent bin: Protein modification > glycosylation > O-linked glycosylation > serine/threonine O-linked glycosylation

Genes assigned to this bin (1):
- Oeu002933.1
